Phosphatidylethanolamine biosynthesis in Mycoplana azooxidifex

Class: Phospholipid metabolism. Proteins placed by automatic annotation (unreviewed entries).

Sub-pathway: phosphatidylethanolamine from CDP-diacylglycerol
Step 2 of 2: phosphatidylserine decarboxylase (EC 4.1.1.65). Genes: psd (GGQ64_003998, A0A7W6DFC3)
  a 1,2-diacyl-sn-glycero-3-phospho-L-serine + H(+) = a 1,2-diacyl-sn-glycero-3-phosphoethanolamine + CO2 [RHEA:20828]
